L-methionine biosynthesis II (plants) in Paragemmobacter aquarius
Subsystem of Gemmobacter-aquarius (paromita98/RECONSTRUCTION-OF-GENOME-SCALE-METABOLIC-MODEL), a genome-scale metabolic model of Paragemmobacter aquarius. It holds 10 reactions and 2 genes.

1. L-Cysteine hydrogen-sulfide-lyase (deaminating; pyruvate-forming), EC 4.4.1.1, 4.2.1.15
   H2O + L-Cysteine -> H+ + Pyruvate + NH3 + H2S  (cytosol)
   Genes: NZ_CP028918_1_2382662_2381643 or NZ_CP028918_1_3195587_3194559

2. L-Cystine L-Cysteine-lyase (deaminating), EC 4.4.1.1, 4.2.1.15
   H2O + L-Cystine <-> Pyruvate + NH3 + Thiocysteine  (cytosol)
   Genes: NZ_CP028918_1_2382662_2381643 or NZ_CP028918_1_3195587_3194559

3. Cystathionine L-homocysteine-lyase (deaminating), EC 4.4.1.13, 4.4.1.6, 4.4.1.8
   H2O + Cystathionine -> Pyruvate + NH3 + Homocysteine  (cytosol)

4. 5-Methyltetrahydropteroyltri-L-glutamate:L-homocysteine S-methyltransferase, EC 2.1.1.14
   Homocysteine + 5-Methyltetrahydropteroyltri-L-glutamate -> L-Methionine + Tetrahydropteroyltri-L-glutamate  (cytosol)

5. 5-methyltetrahydropteroyltri-L-glutamate:L-selenohomocysteine Se-methyltransferase, EC 2.1.1.13
   5-Methyltetrahydropteroyltri-L-glutamate + Selenohomocysteine <-> Tetrahydropteroyltri-L-glutamate + Selenomethionine  (cytosol)

6. ATP:L-homoserine O-phosphotransferase, EC 2.7.1.39
   ATP + L-Homoserine -> H+ + ADP + O-Phospho-L-homoserine  (cytosol)

7. Selenocystathionine L-homocysteine-lyase (deaminating), EC 4.4.1.13, 4.4.1.6, 4.4.1.8
   H2O + Selenocystathionine -> Pyruvate + NH3 + Selenohomocysteine  (cytosol)

8. S-Alkyl-L-cysteine alkylthiol-lyase (deaminating), EC 4.4.1.13, 4.4.1.6, 4.4.1.8
   H2O + H+ + S-Alkyl-L-cysteine -> Pyruvate + NH3 + Alkyl thiol  (cytosol)

9. RS-CH2-CH(NH3+)COO- thiol-lyase (deaminating), EC 4.4.1.13, 4.4.1.6, 4.4.1.8
   H2O + H+ + S-Aryl-L-cysteine -> Pyruvate + NH3 + RSH  (cytosol)

10. L-cystathionine L-homocysteine-lyase (deaminating; pyruvate-forming), EC 4.4.1.13, 4.4.1.6, 4.4.1.8
   H2O + (2R)-2-azaniumyl-4-{[(2R)-2-azaniumyl-2-carboxylatoethyl]sulfanyl}butanoate -> Pyruvate + NH3 + Homocysteine  (cytosol)